Valine, leucine and isoleucine degradation - Shigella sp. PAMC 28760
KEGG pathway shq00280
Organism: Shigella sp. PAMC 28760 (Prokaryotes > Bacteria > Enterobacteria > Shigella)
Genes are placed on KEGG's reference pathway by orthology. The organism may not use every step.
Class: Metabolism > Amino acid metabolism

[Reactions]
- L-Leucine <=> 4-Methyl-2-oxopentanoate. L-Leucine + 2-Oxoglutarate <=> 4-Methyl-2-oxopentanoate + L-Glutamate (R01090, EC 2.6.1.42). Catalysed by branched-chain amino acid aminotransferase: A0259_00305.
- Enzyme N6-(dihydrolipoyl)lysine => Enzyme N6-(lipoyl)lysine. Enzyme N6-(dihydrolipoyl)lysine + NAD+ <=> Enzyme N6-(lipoyl)lysine + NADH + H+ (R07618, EC 1.8.1.4). Catalysed by dihydrolipoyl dehydrogenase: A0259_04415.
- (R)-Methylmalonyl-CoA <=> Succinyl-CoA (R00833, EC 5.4.99.2). Catalysed by methylmalonyl-CoA mutase: A0259_18150.
- 2-Methylbut-2-enoyl-CoA => (2S,3S)-3-Hydroxy-2-methylbutanoyl-CoA. (2S,3S)-3-Hydroxy-2-methylbutanoyl-CoA <=> 2-Methylbut-2-enoyl-CoA + H2O (R04204, EC 4.2.1.17). Catalysed by 3-hydroxyacyl-CoA dehydrogenase / enoyl-CoA hydratase / 3-hydroxybutyryl-CoA epimerase: fadJ (A0259_15520); 3-hydroxyacyl-CoA dehydrogenase / enoyl-CoA hydratase / 3-hydroxybutyryl-CoA epimerase / enoyl-CoA isomerase: fadB (A0259_00775).
- (2S,3S)-3-Hydroxy-2-methylbutanoyl-CoA <=> 2-Methylacetoacetyl-CoA. (2S,3S)-3-Hydroxy-2-methylbutanoyl-CoA + NAD+ <=> 2-Methylacetoacetyl-CoA + NADH + H+ (R04203, EC 1.1.1.35). Catalysed by 3-hydroxyacyl-CoA dehydrogenase / enoyl-CoA hydratase / 3-hydroxybutyryl-CoA epimerase: fadJ; 3-hydroxyacyl-CoA dehydrogenase / enoyl-CoA hydratase / 3-hydroxybutyryl-CoA epimerase / enoyl-CoA isomerase: fadB.
- 2-Methylacetoacetyl-CoA => Propanoyl-CoA + Acetyl-CoA. Propanoyl-CoA + Acetyl-CoA <=> CoA + 2-Methylacetoacetyl-CoA (R00927, EC 2.3.1.16). Catalysed by acetyl-CoA acyltransferase: fadA (A0259_00770), fadI (A0259_15525).
- Acetyl-CoA <=> Acetoacetyl-CoA. 2 Acetyl-CoA <=> CoA + Acetoacetyl-CoA (R00238, EC 2.3.1.16, 2.3.1.9). Catalysed by acetyl-CoA C-acetyltransferase: A0259_14940, A0259_17850; acetyl-CoA acyltransferase: fadA, fadI.
- 2-Methylprop-2-enoyl-CoA => (S)-3-Hydroxyisobutyryl-CoA. 2-Methylprop-2-enoyl-CoA + H2O <=> (S)-3-Hydroxyisobutyryl-CoA (R04224, EC 4.2.1.17). Catalysed by 3-hydroxyacyl-CoA dehydrogenase / enoyl-CoA hydratase / 3-hydroxybutyryl-CoA epimerase: fadJ; 3-hydroxyacyl-CoA dehydrogenase / enoyl-CoA hydratase / 3-hydroxybutyryl-CoA epimerase / enoyl-CoA isomerase: fadB.
- 3-Methylcrotonyl-CoA <=> 3-Hydroxyisovaleryl-CoA. 3-Hydroxyisovaleryl-CoA <=> 3-Methylcrotonyl-CoA + H2O (R04137, EC 4.2.1.17). Catalysed by 3-hydroxyacyl-CoA dehydrogenase / enoyl-CoA hydratase / 3-hydroxybutyryl-CoA epimerase: fadJ; 3-hydroxyacyl-CoA dehydrogenase / enoyl-CoA hydratase / 3-hydroxybutyryl-CoA epimerase / enoyl-CoA isomerase: fadB.
- L-Valine <=> 3-Methyl-2-oxobutanoic acid. L-Valine + 2-Oxoglutarate <=> 3-Methyl-2-oxobutanoic acid + L-Glutamate (R01214, EC 2.6.1.42). Catalysed by branched-chain amino acid aminotransferase: A0259_00305.
- L-Isoleucine <=> (S)-3-Methyl-2-oxopentanoic acid. L-Isoleucine + 2-Oxoglutarate <=> (S)-3-Methyl-2-oxopentanoic acid + L-Glutamate (R02199, EC 2.6.1.42). Catalysed by branched-chain amino acid aminotransferase: A0259_00305.
- L-3-Aminoisobutanoate <=> (S)-Methylmalonate semialdehyde. L-3-Aminoisobutanoate + 2-Oxoglutarate <=> (S)-Methylmalonate semialdehyde + L-Glutamate (R04188, EC 2.6.1.22). Catalysed by 4-aminobutyrate aminotransferase / (S)-3-amino-2-methylpropionate transaminase / 5-aminovalerate transaminase: A0259_16905.
